MapMan bin: Protein homeostasis > ubiquitin-proteasome system > ubiquitin-fold protein conjugation > Cullin-based ubiquitylation complexes > SKP1-CUL1-FBX (SCF) E3 ubiquitin ligase complexes
Species: Olea europaea
Database: MapMan bin assignment (PLAZA 5.0)
Identifier: 19.2.2.8.1
Parent bin: Protein homeostasis > ubiquitin-proteasome system > ubiquitin-fold protein conjugation > Cullin-based ubiquitylation complexes
Child terms with annotated genes: Protein homeostasis > ubiquitin-proteasome system > ubiquitin-fold protein conjugation > Cullin-based ubiquitylation complexes > SKP1-CUL1-FBX (SCF) E3 ubiquitin ligase complexes > scaffold component CUL1/CUL2 (6); Protein homeostasis > ubiquitin-proteasome system > ubiquitin-fold protein conjugation > Cullin-based ubiquitylation complexes > SKP1-CUL1-FBX (SCF) E3 ubiquitin ligase complexes > target protein binding component SKP1/ASK1 (17); Protein homeostasis > ubiquitin-proteasome system > ubiquitin-fold protein conjugation > Cullin-based ubiquitylation complexes > SKP1-CUL1-FBX (SCF) E3 ubiquitin ligase complexes > UBQ-E2-recruiting component RBX1 (3); Protein homeostasis > ubiquitin-proteasome system > ubiquitin-fold protein conjugation > Cullin-based ubiquitylation complexes > SKP1-CUL1-FBX (SCF) E3 ubiquitin ligase complexes > F-BOX substrate adaptor activities (115); Protein homeostasis > ubiquitin-proteasome system > ubiquitin-fold protein conjugation > Cullin-based ubiquitylation complexes > SKP1-CUL1-FBX (SCF) E3 ubiquitin ligase complexes > adaptor protein exchange factor (CAND1) (2)

Protein homeostasis > ubiquitin-proteasome system > ubiquitin-fold protein conjugation > Cullin-based ubiquitylation complexes > SKP1-CUL1-FBX (SCF) E3 ubiquitin ligase complexes > scaffold component CUL1/CUL2 (6):
Oeu056217.2, Oeu011427.2, Oeu023293.3, Oeu011426.1, Oeu021106.1, Oeu021107.1

Protein homeostasis > ubiquitin-proteasome system > ubiquitin-fold protein conjugation > Cullin-based ubiquitylation complexes > SKP1-CUL1-FBX (SCF) E3 ubiquitin ligase complexes > target protein binding component SKP1/ASK1 (17):
- Oeu005696.1
- Oeu005701.2
- Oeu007371.1
- Oeu007374.1
- Oeu010617.1
- Oeu011050.1
- Oeu011053.1
- Oeu011054.1
- Oeu013883.1
- Oeu022597.1
- Oeu023521.1
- Oeu026128.1
- Oeu026636.1
- Oeu042119.1
- Oeu047132.1
- Oeu053716.1
- Oeu053720.1

Protein homeostasis > ubiquitin-proteasome system > ubiquitin-fold protein conjugation > Cullin-based ubiquitylation complexes > SKP1-CUL1-FBX (SCF) E3 ubiquitin ligase complexes > UBQ-E2-recruiting component RBX1 (3):
- Oeu063451.1
- Oeu035622.1
- Oeu023882.1

Protein homeostasis > ubiquitin-proteasome system > ubiquitin-fold protein conjugation > Cullin-based ubiquitylation complexes > SKP1-CUL1-FBX (SCF) E3 ubiquitin ligase complexes > F-BOX substrate adaptor activities (115):
- Oeu000856.1
- Oeu001554.1
- Oeu001814.1
- Oeu002243.1
- Oeu002390.1
- Oeu002398.1
- Oeu004105.1
- Oeu004911.1
- Oeu005203.2
- Oeu005926.1
- Oeu007171.1
- Oeu007925.1
- Oeu008676.1
- Oeu008891.1
- Oeu009221.1
- Oeu009234.1
- Oeu009398.1
- Oeu009401.1
- Oeu010137.1
- Oeu011073.1
- Oeu011167.1
- Oeu011455.1
- Oeu012132.1
- Oeu012573.1
- Oeu012574.1
- Oeu013243.1
- Oeu014708.1
- Oeu014750.1
- Oeu014752.1
- Oeu014785.1
- Oeu014786.1
- Oeu014828.1
- Oeu015544.1
- Oeu015683.2
- Oeu016715.1
- Oeu017456.1
- Oeu018383.3
- Oeu018557.4
- Oeu020232.1
- Oeu020661.1
- Oeu020907.1
- Oeu021312.1
- Oeu021319.1
- Oeu022123.1
- Oeu022291.1
- Oeu022683.1
- Oeu023715.1
- Oeu023749.1
- Oeu024131.1
- Oeu024543.1
- Oeu025157.1
- Oeu025158.1
- Oeu025307.1
- Oeu025671.3
- Oeu025793.1
- Oeu025898.1
- Oeu025911.1
- Oeu027753.1
- Oeu028341.1
- Oeu028657.1
- Oeu029298.1
- Oeu029657.1
- Oeu030053.1
- Oeu030915.1
- Oeu031182.1
- Oeu031295.1
- Oeu031296.1
- Oeu031651.2
- Oeu032135.1
- Oeu032407.1
- Oeu032833.1
- Oeu033050.1
- Oeu033126.1
- Oeu033970.1
- Oeu034130.1
- Oeu035439.1
- Oeu036574.1
- Oeu039511.1
- Oeu040097.1
- Oeu040415.1
- Oeu041630.1
- Oeu042463.1
- Oeu043681.1
- Oeu043690.1
- Oeu045936.1
- Oeu045988.1
- Oeu046586.1
- Oeu046780.1
- Oeu047067.1
- Oeu047068.1
- Oeu047069.1
- Oeu047204.1
- Oeu047780.1
- Oeu047860.1
- Oeu049270.1
- Oeu049899.1
- Oeu050024.1
- Oeu050288.1
- Oeu051329.1
- Oeu052874.1
- Oeu052878.1
- Oeu054372.1
- Oeu054785.1
- Oeu056060.1
- Oeu056678.1
- Oeu056924.1
- Oeu059547.2
- Oeu059554.1
- Oeu061122.1
- Oeu061142.1
- Oeu061143.2
- Oeu061290.1
- Oeu061491.1
- Oeu061698.1
- Oeu063388.1

Protein homeostasis > ubiquitin-proteasome system > ubiquitin-fold protein conjugation > Cullin-based ubiquitylation complexes > SKP1-CUL1-FBX (SCF) E3 ubiquitin ligase complexes > adaptor protein exchange factor (CAND1) (2):
- Oeu028473.1
- Oeu028474.1
